Phenylalanine, tyrosine and tryptophan biosynthesis - Streptomyces ficellus
KEGG pathway sfic00400
Organism: Streptomyces ficellus (Prokaryotes > Bacteria > Actinomycetota > Streptomyces)
Projected from a reference pathway through KEGG orthologs, so not all of it need apply to this organism.
Class: Metabolism > Amino acid metabolism

Shikimate pathway, phosphoenolpyruvate + erythrose-4P => chorismate (module M00022, partly present)
1. Phosphoenolpyruvate + D-Erythrose 4-phosphate => 2-Dehydro-3-deoxy-D-arabino-heptonate 7-phosphate. Phosphoenolpyruvate + D-Erythrose 4-phosphate + H2O <=> 2-Dehydro-3-deoxy-D-arabino-heptonate 7-phosphate + Orthophosphate (R01826, EC 2.5.1.54). Catalysed by 3-deoxy-7-phosphoheptulonate synthase: EIZ62_09625, EIZ62_24530.
2. 2-Dehydro-3-deoxy-D-arabino-heptonate 7-phosphate => 3-Dehydroquinate. 2-Dehydro-3-deoxy-D-arabino-heptonate 7-phosphate <=> 3-Dehydroquinate + Orthophosphate (R03083, EC 4.2.3.4). Catalysed by 3-dehydroquinate synthase: EIZ62_27760, EIZ62_30655.
3. 3-Dehydroquinate <=> 3-Dehydroshikimate. 3-Dehydroquinate <=> 3-Dehydroshikimate + H2O (R03084, EC 4.2.1.10). Catalysed by 3-dehydroquinate dehydratase II: EIZ62_27765.
4. 3-Dehydroshikimate <=> Shikimate. Reaction R02413. No gene is listed for this step.
5. Shikimate => Shikimate 3-phosphate. ATP + Shikimate <=> ADP + Shikimate 3-phosphate (R02412, EC 2.7.1.71). Catalysed by shikimate kinase: EIZ62_27755.
6. Shikimate 3-phosphate <=> 5-O-(1-Carboxyvinyl)-3-phosphoshikimate. Phosphoenolpyruvate + Shikimate 3-phosphate <=> Orthophosphate + 5-O-(1-Carboxyvinyl)-3-phosphoshikimate (R03460, EC 2.5.1.19). Catalysed by 3-phosphoshikimate 1-carboxyvinyltransferase: aroA (EIZ62_08095), aroA (EIZ62_10735).
7. 5-O-(1-Carboxyvinyl)-3-phosphoshikimate => Chorismate. 5-O-(1-Carboxyvinyl)-3-phosphoshikimate <=> Chorismate + Orthophosphate (R01714, EC 4.2.3.5). Catalysed by chorismate synthase: aroC (EIZ62_27750).

Tryptophan biosynthesis, chorismate => tryptophan (module M00023, partly present)
1. Chorismate => Anthranilate. Chorismate + Ammonia <=> Anthranilate + Pyruvate + H2O (R00985, EC 4.1.3.27). Catalysed by anthranilate synthase component I: EIZ62_24900. Alternatively: Chorismate + L-Glutamine <=> Anthranilate + Pyruvate + L-Glutamate (R00986, EC 4.1.3.27). Catalysed by anthranilate synthase component I: EIZ62_24900.
2. Anthranilate <=> N-(5-Phospho-D-ribosyl)anthranilate. N-(5-Phospho-D-ribosyl)anthranilate + Diphosphate <=> Anthranilate + 5-Phospho-alpha-D-ribose 1-diphosphate (R01073, EC 2.4.2.18). Catalysed by anthranilate phosphoribosyltransferase: trpD (EIZ62_24370).
3. N-(5-Phospho-D-ribosyl)anthranilate <=> 1-(2-Carboxyphenylamino)-1-deoxy-D-ribulose 5-phosphate (R03509, EC 5.3.1.24). Catalysed by phosphoribosyl isomerase A: priA (EIZ62_24875).
4. 1-(2-Carboxyphenylamino)-1-deoxy-D-ribulose 5-phosphate <=> Indoleglycerol phosphate. 1-(2-Carboxyphenylamino)-1-deoxy-D-ribulose 5-phosphate <=> Indoleglycerol phosphate + CO2 + H2O (R03508, EC 4.1.1.48). Catalysed by indole-3-glycerol phosphate synthase: trpC (EIZ62_24920).
5. Indoleglycerol phosphate <=> L-Tryptophan. L-Serine + Indoleglycerol phosphate <=> L-Tryptophan + D-Glyceraldehyde 3-phosphate + H2O (R02722, EC 4.2.1.20). Catalysed by tryptophan synthase alpha chain: EIZ62_24935; tryptophan synthase beta chain: trpB (EIZ62_24930).

Phenylalanine biosynthesis, chorismate => phenylpyruvate => phenylalanine (module M00024, partly present)
1. Chorismate <=> Prephenate (R01715, EC 5.4.99.5). Catalysed by chorismate mutase: EIZ62_25110; chorismate mutase: EIZ62_12610; chorismate mutase: aroH (EIZ62_26305).
2. Prephenate => Phenylpyruvate. Prephenate <=> Phenylpyruvate + H2O + CO2 (R01373, EC 4.2.1.51). Catalysed by prephenate dehydratase: pheA (EIZ62_16615).
3. Phenylpyruvate <=> L-Phenylalanine. L-Phenylalanine + 2-Oxoglutarate <=> Phenylpyruvate + L-Glutamate (R00694, EC 2.6.1.1, 2.6.1.9). Catalysed by aspartate aminotransferase: EIZ62_13170; histidinol-phosphate aminotransferase: hisC (EIZ62_16500), EIZ62_24860.

Tyrosine biosynthesis, chorismate => HPP => tyrosine (module M00025, partly present)
1. Chorismate <=> Prephenate. Reaction R01715 (EIZ62_25110, EIZ62_12610, aroH), as in step 1 of module M00024.
2. Prephenate <=> 3-(4-Hydroxyphenyl)pyruvate. Prephenate + NAD+ <=> 3-(4-Hydroxyphenyl)pyruvate + CO2 + NADH + H+ (R01728, EC 1.3.1.12). Catalysed by prephenate dehydrogenase: EIZ62_26310.
3. 3-(4-Hydroxyphenyl)pyruvate <=> L-Tyrosine. L-Tyrosine + 2-Oxoglutarate <=> 3-(4-Hydroxyphenyl)pyruvate + L-Glutamate (R00734, EC 2.6.1.1, 2.6.1.9). Catalysed by aspartate aminotransferase: EIZ62_13170; histidinol-phosphate aminotransferase: hisC, EIZ62_24860.

Further reactions
- L-Arogenate => L-Phenylalanine. L-Arogenate <=> L-Phenylalanine + H2O + CO2 (R00691, EC 4.2.1.51). Catalysed by prephenate dehydratase: pheA.
- Indoleglycerol phosphate <=> Indole. Indoleglycerol phosphate <=> Indole + D-Glyceraldehyde 3-phosphate (R02340, EC 4.2.1.20). Catalysed by tryptophan synthase alpha chain: EIZ62_24935; tryptophan synthase beta chain: trpB.
- Indole => L-Tryptophan. L-Serine + Indole <=> L-Tryptophan + H2O (R00674, EC 4.2.1.20). Catalysed by tryptophan synthase alpha chain: EIZ62_24935; tryptophan synthase beta chain: trpB.
